# Spata32
Organism: Rattus norvegicus (translated from human by orthology)
Evidence: text mining, prediction, high-throughput screens or automatic expansion of pathway diagrams; not curated as such by hand
Identifier: Q66H17
Protein name: Spermatogenesis-associated protein 32

Text-mined or predicted regulation:
Transcription factors without a cited paper, each regulates transcription of Spata32: A0A8I5ZMQ8, Egr1, Ets1, Fos [PAZAR, DoRothEA confidence D]